A KEGG organism pathway
Organism: Capsicum annuum (peppers) (Eukaryotes > Plants > Eudicots > Nightshade family)
Projected from a reference pathway through KEGG orthologs, so not all of it need apply to this organism.

Reaction sequence 1:
(1) L-Glutamate => gamma-L-Glutamyl-L-cysteine. ATP + L-Glutamate + L-Cysteine <=> ADP + Orthophosphate + gamma-L-Glutamyl-L-cysteine (R00894, EC 6.3.2.2). Catalysed by glutamate---cysteine ligase: 107865075.
(2) gamma-L-Glutamyl-L-cysteine => Glutathione. ATP + gamma-L-Glutamyl-L-cysteine + Glycine <=> ADP + Orthophosphate + Glutathione (R00497, EC 6.3.2.3). Catalysed by glutathione synthase: 107839536.

Further reactions:
  gamma-L-Glutamyl-L-cysteine => L-Cysteine + 5-Oxoproline. gamma-L-Glutamyl-L-cysteine <=> 5-Oxoproline + L-Cysteine (R02743, EC 4.3.2.9). Catalysed by gamma-glutamylcyclotransferase, plant: 107851197, 107868061, 107849334.
  5-Oxoproline => L-Glutamate. ATP + 5-Oxoproline + 2 H2O <=> ADP + Orthophosphate + L-Glutamate (R00251, EC 3.5.2.9). Catalysed by 5-oxoprolinase (ATP-hydrolysing): 107842984.
  NADPH + Glutathione disulfide => NADP+ + Glutathione. 2 Glutathione + NADP+ <=> Glutathione disulfide + NADPH + H+ (R00115, EC 1.8.1.7). Catalysed by glutathione reductase (NADPH): 107864303, 107863849.
  Glutathione => Glutathione disulfide. Hydrogen peroxide + 2 Glutathione <=> Glutathione disulfide + 2 H2O (R00274, EC 1.11.1.9). Catalysed by glutathione peroxidase: 107854033, 107848506, 107864929, 107850817, 107875737, 107851303, 107842504.
  Glutathione => Cys-Gly + L-Glutamate. Glutathione + H2O <=> Cys-Gly + L-Glutamate (R00494, EC 3.4.19.13). Catalysed by gamma-glutamyltranspeptidase / glutathione hydrolase / leukotriene-C4 hydrolase: 107871033, 107840942, 107872309.
  Cys-Gly => Glycine + L-Cysteine. Cys-Gly + H2O <=> L-Cysteine + Glycine (R00899, EC 3.4.11.1, 3.4.11.2). Catalysed by leucyl aminopeptidase: 107840870; aminopeptidase N: 107865234.
  Glutathione <=> Glutathione disulfide. Dehydroascorbate + 2 Glutathione <=> Glutathione disulfide + Ascorbate (R01108, EC 1.8.5.1). Catalysed by glutathione dehydrogenase/transferase: 107870482, 107871328.
  Glutathione + L-Amino acid => (5-L-Glutamyl)-L-amino acid + Cys-Gly. Glutathione + L-Amino acid <=> Cys-Gly + (5-L-Glutamyl)-L-amino acid (R01262, EC 2.3.2.2). Catalysed by gamma-glutamyltranspeptidase / glutathione hydrolase / leukotriene-C4 hydrolase: 107871033, 107840942, 107872309.
  (5-L-Glutamyl)-L-amino acid <=> 5-Oxoproline + L-Amino acid (R03749, EC 4.3.2.9). Catalysed by gamma-glutamylcyclotransferase, plant: 107851197, 107868061, 107849334.
  RX + Glutathione => R-S-Glutathione. RX + Glutathione <=> Halide + R-S-Glutathione (R03522, EC 2.5.1.18). Catalysed by glutathione S-transferase: 107852036, 107852043, 107838848, 107858244, 107852922, 107879818, 107855428, 107854742, 107854764, 107877370, 107856402, 107861273, 107870336, 107864808, 107864817, 107864876, 107866635, 107858803, 107857905, 107857906, 107861040, 107846558, 107843732, 107843765, 107842853, 107842854, 107842862, 107842863, 107842864, 107864532, 107864533, 107875145, 107848053, 107842913, 107842916, 107846963, 107878527, 107878528, 107878532, 107878533, 107878536, 107878537, 107878538, 107865894, 107845660, 107845661, 107849706, 107873717, 107848341, 107864635, 107842135, 107842140, 107851096, 107842865, 107842163, 107842164, 107842166, 107839609, 107848663, 107843526, 107843541, 107844887, 107859660, 107848668, 107851339, 107878530, 124890471, 124891285, 124891507, 124893002; glutathione dehydrogenase/transferase: 107870482, 107871328.
  R-S-Glutathione => R-S-Cysteinylglycine + L-Glutamate. R-S-Glutathione + H2O <=> R-S-Cysteinylglycine + L-Glutamate (R03916, EC 2.3.2.2). Catalysed by gamma-glutamyltranspeptidase / glutathione hydrolase / leukotriene-C4 hydrolase: 107871033, 107840942, 107872309.
  R-S-Cysteinylglycine => S-Substituted L-cysteine + Glycine. R-S-Cysteinylglycine + H2O <=> S-Substituted L-cysteine + Glycine (R04951, EC 3.4.11.1, 3.4.11.2). Catalysed by leucyl aminopeptidase: 107840870; aminopeptidase N: 107865234.
  Glutathione => Glutathione disulfide. 2 Glutathione + ROOH <=> Glutathione disulfide + H2O + ROH (R12578, EC 1.11.1.27). Catalysed by peroxiredoxin 6: 107848474.
  Tryparedoxin => Tryparedoxin disulfide. 2'-Deoxyribonucleoside diphosphate + Tryparedoxin disulfide + H2O <=> Ribonucleoside diphosphate + Tryparedoxin (R08363, EC 1.17.4.1). Catalysed by ribonucleoside-diphosphate reductase subunit M1: 107853911, 107851497; ribonucleoside-diphosphate reductase subunit M2: 107841581, 107860771.
  Trypanothione => Trypanothione disulfide. 2'-Deoxyribonucleoside diphosphate + Trypanothione disulfide + H2O <=> Ribonucleoside diphosphate + Trypanothione (R08364, EC 1.17.4.1). Catalysed by ribonucleoside-diphosphate reductase subunit M1: 107853911, 107851497; ribonucleoside-diphosphate reductase subunit M2: 107841581, 107860771.
  NADP+ => NADPH. Isocitrate + NADP+ <=> 2-Oxoglutarate + CO2 + NADPH + H+ (R00267, EC 1.1.1.42). Catalysed by isocitrate dehydrogenase: 107860662, 107863838, 107880057, 107878768, 107851123, 124885531.
  NADP+ => NADPH. 6-Phospho-D-gluconate + NADP+ <=> D-Ribulose 5-phosphate + CO2 + NADPH + H+ (R01528, EC 1.1.1.44). Catalysed by 6-phosphogluconate dehydrogenase: 107852749, 107850704.
  NADP+ => NADPH. beta-D-Glucose 6-phosphate + NADP+ <=> D-Glucono-1,5-lactone 6-phosphate + NADPH + H+ (R02736, EC 1.1.1.363, 1.1.1.49). Catalysed by glucose-6-phosphate 1-dehydrogenase: 107871175, 107878100, 107868504, 107860735.
  Ascorbate => Dehydroascorbate. Ascorbate + Hydrogen peroxide <=> Dehydroascorbate + 2 H2O (R00644, EC 1.11.1.11). Catalysed by L-ascorbate peroxidase: 107868078, 107838875, 107859857, 107859858, 107842932, 107873001, 107873435, 107873422, 107840564.
  L-Ornithine => Putrescine. L-Ornithine <=> Putrescine + CO2 (R00670, EC 4.1.1.17). Catalysed by ornithine decarboxylase: 107862816, 107866039, 107866830.
  Putrescine => Spermidine. S-Adenosylmethioninamine + Putrescine <=> 5'-Methylthioadenosine + Spermidine (R01920, EC 2.5.1.16). Catalysed by spermidine synthase: 107855970, 107847831.
  Cadaverine => Aminopropylcadaverine. S-Adenosylmethioninamine + Cadaverine <=> 5'-Methylthioadenosine + Aminopropylcadaverine (R08359, EC 2.5.1.16). Catalysed by spermidine synthase: 107855970, 107847831.

Name of this pathway: Glutathione metabolism - Capsicum annuum (peppers)
KEGG pathway cann00480
Class: Metabolism > Metabolism of other amino acids

Modules complete in this genome:
  Glutathione biosynthesis, glutamate => glutathione (M00118)
